Organism: Arabidopsis lyrata subsp. lyrata. Proteins placed by automatic annotation (unreviewed entries).

Sub-pathway: D-ribose 5-phosphate from beta-D-ribopyranose
Step 2 of 2: ribokinase (EC 2.7.1.15). Genes: ARALYDRAFT_312683 (D7KFC2)
  D-ribose + ATP = D-ribose 5-phosphate + ADP + H(+) [RHEA:13697]

Pathway: D-ribose degradation (carbohydrate metabolism) in Arabidopsis lyrata subsp. lyrata.
